Pathway: Carbapenem biosynthesis - Leptolyngbya boryana
KEGG pathway lbo00332
Organism: Leptolyngbya boryana (Prokaryotes > Bacteria > Cyanobacteriota > Leptolyngbya)
The steps and any description are KEGG's general ones. This genome's genes are matched to them by orthology.
Class: Metabolism > Biosynthesis of other secondary metabolites

## Reactions
L-Glutamate => L-Glutamyl 5-phosphate. ATP + L-Glutamate <=> ADP + L-Glutamyl 5-phosphate (R00239, EC 2.7.2.11). Catalysed by glutamate 5-kinase: LBWT_29430.
L-Glutamyl 5-phosphate => L-Glutamate 5-semialdehyde. L-Glutamate 5-semialdehyde + Orthophosphate + NADP+ <=> L-Glutamyl 5-phosphate + NADPH + H+ (R03313, EC 1.2.1.41). Catalysed by glutamate-5-semialdehyde dehydrogenase: LBWT_39930, LBWT_7570.
